# TAFA1
Organism: Bos taurus

Receptors in cell-cell communication lists:
1. CMKLR2: listed by ConnectomeDB2025; inferred from the human pair; PMID 29799787
2. GPR160: listed by ConnectomeDB2025; inferred from the human pair; PMID 29799787
3. NRXN1 (Neurexin-1): listed by ConnectomeDB2025; inferred from the human pair; PMID 32706374